# Protein homeostasis > protein quality control > smallHsp holdase chaperone activities > class-C-III protein

Organism: Oryza sativa Japonica Group
Source: MapMan bin assignment (MapMan store resource 541)

Genes assigned to this bin (1):
- LOC4330933 (18.6 kDa class III heat shock protein-like)

Identifier: 19.1.8.3
Parent bin: Protein homeostasis > protein quality control > smallHsp holdase chaperone activities
